Trehalose biosynthesis in Pluralibacter gergoviae

Class: Glycan biosynthesis. Proteins placed by automatic annotation (unreviewed entries).

Member: alpha,alpha-trehalose-phosphate synthase (UDP-forming) (EC 2.4.1.15). Genes: ABW06_01480 (A0A0J5M4M1)
  D-glucose 6-phosphate + UDP-alpha-D-glucose = alpha,alpha-trehalose 6-phosphate + UDP + H(+) [RHEA:18889]
Member: trehalose-phosphatase (EC 3.1.3.12). Genes: ABW06_01485 (A0A0J5LE17)
  alpha,alpha-trehalose 6-phosphate + H2O = alpha,alpha-trehalose + phosphate [RHEA:23420]
Other members. Genes: ABW06_13080 (A0A0J5LMS2)
